Pathway: Virion - Flavivirus and Alphavirus - Alligator mississippiensis (American alligator)
KEGG pathway amj03264
Organism: Alligator mississippiensis (American alligator) (Eukaryotes > Animals > Reptiles > Crocodylia)
Genes are placed on KEGG's reference pathway by orthology. The organism may not use every step.
Class: Genetic Information Processing > Information processing in viruses

Genes:
TYRO3 (102559067): TYRO3 protein tyrosine kinase 3 [K05116; EC 2.7.10.1]
FBXL12 (102562601): hepatic lectin [K06563]
PHB1 (102575648): prohibitin [K17080]
MXRA8 (102562473): matrix remodeling associated 8 [K24402]
